Pathway: Biotin metabolism - Deinococcus radiopugnans
KEGG pathway dsw00780
Organism: Deinococcus radiopugnans (Prokaryotes > Bacteria > Deinococcota > Deinococcus)
Genes are placed on KEGG's reference pathway by orthology. The organism may not use every step.
Class: Metabolism > Metabolism of cofactors and vitamins

Biotin (vitamin H or vitamin B7) is the essential cofactor of biotin-dependent carboxylases, such as pyruvate carboxylase and acetyl-CoA carboxylase. Mammals cannot synthesize biotin, while in bacteria, fungi, and plants it is synthesized from pimelate thioester through different pathways. In E. coli and many organisms, pimelate thioester is derived from malonyl-ACP. The pathway starts with the methylation to malonyl-ACP methyl ester, followed by the fatty acid chain elongation cycle to form pimeloyl-ACP methyl ester, which is then demethylated to form pimeloyl-ACP. Pimeloyl-ACP is converted to biotin through the final four steps in the biotin bicyclic ring assembly, which are conserved among biotin-producing organisms. In B. subtilis, biotin is derived from pimeloyl-ACP formed by oxidative cleavage of long-chain acyl-ACPs. Some bacteria synthesize biotin from pimeloyl-CoA derived from pimelate. Biotin is covalently attached to biotin-dependent carboxylase by biotin protein ligase, also known as holocarboxylase synthase in mammals, to form an active holocarboxylase. After degradation of the biotinylated carboxylase into biocytin, it is further degraded by biotinidase to release free biotin, which is recycled in holocarboxylase synthesis. Biotin is catabolized by beta-oxidation of the valeric acid side chain or oxidation of sulfur in the heterocyclic ring.

Pimeloyl-ACP biosynthesis, BioC-BioH pathway, malonyl-ACP => pimeloyl-ACP (module M00572, partly present)
(1) Malonyl-[acyl-carrier protein] => Malonyl-[acp] methyl ester. Reaction R09543. No gene is listed for this step.
(2) Malonyl-[acp] methyl ester => 3-Ketoglutaryl-[acp] methyl ester. Malonyl-[acp] methyl ester + Malonyl-[acyl-carrier protein] <=> 3-Ketoglutaryl-[acp] methyl ester + CO2 + Acyl-carrier protein (R10115, EC 2.3.1.179). Catalysed by 3-oxoacyl-[acyl-carrier-protein] synthase II: QR90_13965.
(3) 3-Ketoglutaryl-[acp] methyl ester => 3-Hydroxyglutaryl-[acp] methyl ester. 3-Ketoglutaryl-[acp] methyl ester + NADPH + H+ <=> 3-Hydroxyglutaryl-[acp] methyl ester + NADP+ (R10116, EC 1.1.1.100). Catalysed by 3-oxoacyl-[acyl-carrier protein] reductase: QR90_12335, QR90_16030, QR90_13955, QR90_15915.
(4) 3-Hydroxyglutaryl-[acp] methyl ester => Enoylglutaryl-[acp] methyl ester. 3-Hydroxyglutaryl-[acp] methyl ester <=> Enoylglutaryl-[acp] methyl ester + H2O (R10117, EC 4.2.1.59). Catalysed by 3-hydroxyacyl-[acyl-carrier-protein] dehydratase: QR90_14030.
(5) Enoylglutaryl-[acp] methyl ester => Glutaryl-[acp] methyl ester. Enoylglutaryl-[acp] methyl ester + NADPH + H+ <=> Glutaryl-[acp] methyl ester + NADP+ (R10118, EC 1.3.1.10). Catalysed by enoyl-[acyl-carrier protein] reductase I: QR90_14665.
(6) Glutaryl-[acp] methyl ester => 3-Ketopimeloyl-[acp] methyl ester. Glutaryl-[acp] methyl ester + Malonyl-[acyl-carrier protein] <=> 3-Ketopimeloyl-[acp] methyl ester + CO2 + Acyl-carrier protein (R10119, EC 2.3.1.179). Catalysed by 3-oxoacyl-[acyl-carrier-protein] synthase II: QR90_13965.
(7) 3-Ketopimeloyl-[acp] methyl ester => 3-Hydroxypimeloyl-[acp] methyl ester. 3-Ketopimeloyl-[acp] methyl ester + NADPH + H+ <=> 3-Hydroxypimeloyl-[acp] methyl ester + NADP+ (R10120, EC 1.1.1.100). Catalysed by 3-oxoacyl-[acyl-carrier protein] reductase: QR90_12335, QR90_16030, QR90_13955, QR90_15915.
(8) 3-Hydroxypimeloyl-[acp] methyl ester => Enoylpimeloyl-[acp] methyl ester. 3-Hydroxypimeloyl-[acp] methyl ester <=> Enoylpimeloyl-[acp] methyl ester + H2O (R10121, EC 4.2.1.59). Catalysed by 3-hydroxyacyl-[acyl-carrier-protein] dehydratase: QR90_14030.
(9) Enoylpimeloyl-[acp] methyl ester => Pimeloyl-[acyl-carrier protein] methyl ester. Enoylpimeloyl-[acp] methyl ester + NADPH + H+ <=> Pimeloyl-[acyl-carrier protein] methyl ester + NADP+ (R10122, EC 1.3.1.10). Catalysed by enoyl-[acyl-carrier protein] reductase I: QR90_14665.
(10) Pimeloyl-[acyl-carrier protein] methyl ester => Pimeloyl-[acyl-carrier protein]. Reaction R09725. No gene is listed for this step.

Further reactions
- Biotin => Biotinyl-5'-AMP. ATP + Biotin <=> Diphosphate + Biotinyl-5'-AMP (R01074, EC 6.3.4.15). Catalysed by BirA family transcriptional regulator, biotin operon repressor / biotin---[acetyl-CoA-carboxylase] ligase: QR90_14450.
- Biotinyl-5'-AMP => Holo-[carboxylase]. Biotinyl-5'-AMP + Apo-[carboxylase] <=> AMP + Holo-[carboxylase] (R05145, EC 6.3.4.15). Catalysed by BirA family transcriptional regulator, biotin operon repressor / biotin---[acetyl-CoA-carboxylase] ligase: QR90_14450.
